Organism: Cryobacterium suzukii. Proteins placed by automatic annotation (unreviewed entries).

Sub-pathway: IMP from 5-formamido-1-(5-phospho-D-ribosyl)imidazole-4-carboxamide
Step 1 of 1: IMP cyclohydrolase (EC 3.5.4.10); phosphoribosylaminoimidazolecarboxamide formyltransferase (EC 2.1.2.3). Genes: purH (E3T39_09745, A0A4R9AF29)
  IMP + H2O = 5-formamido-1-(5-phospho-D-ribosyl)imidazole-4-carboxamide [RHEA:18445]
  (6R)-10-formyltetrahydrofolate + 5-amino-1-(5-phospho-beta-D-ribosyl)imidazole-4-carboxamide = 5-formamido-1-(5-phospho-D-ribosyl)imidazole-4-carboxamide + (6S)-5,6,7,8-tetrahydrofolate [RHEA:22192]

Sub-pathway: N(1)-(5-phospho-D-ribosyl)glycinamide from 5-phospho-alpha-D-ribose 1-diphosphate
Step 1 of 2: amidophosphoribosyltransferase (EC 2.4.2.14). Genes: purF (E3T39_00170, A0A4R9AL78)
  5-phospho-beta-D-ribosylamine + L-glutamate + diphosphate = 5-phospho-alpha-D-ribose 1-diphosphate + L-glutamine + H2O [RHEA:14905]
Step 2 of 2: phosphoribosylamine--glycine ligase (EC 6.3.4.13). Genes: purD (E3T39_00200, A0A4R9AKB1)
  5-phospho-beta-D-ribosylamine + glycine + ATP = N(1)-(5-phospho-beta-D-ribosyl)glycinamide + ADP + phosphate + H(+) [RHEA:17453]

Sub-pathway: N(2)-formyl-N(1)-(5-phospho-D-ribosyl)glycinamide from N(1)-(5-phospho-D-ribosyl)glycinamide (10-formyl THF route)
Step 1 of 1: phosphoribosylglycinamide formyltransferase 1 (EC 2.1.2.2). Genes: purN (E3T39_09740, A0A4R9AFP2)
  N(1)-(5-phospho-beta-D-ribosyl)glycinamide + (6R)-10-formyltetrahydrofolate = N(2)-formyl-N(1)-(5-phospho-beta-D-ribosyl)glycinamide + (6S)-5,6,7,8-tetrahydrofolate + H(+) [RHEA:15053]

Sub-pathway: 5-amino-1-(5-phospho-D-ribosyl)imidazole from N(2)-formyl-N(1)-(5-phospho-D-ribosyl)glycinamide
Step 1 of 2: phosphoribosylformylglycinamidine synthase (EC 6.3.5.3). Genes: purL (E3T39_00445, A0A4R9AJM6), purS (E3T39_00255, A0A4V3IT17)
  N(2)-formyl-N(1)-(5-phospho-beta-D-ribosyl)glycinamide + L-glutamine + ATP + H2O = 2-formamido-N(1)-(5-O-phospho-beta-D-ribosyl)acetamidine + L-glutamate + ADP + phosphate + H(+) [RHEA:17129]
Step 1 of 2: phosphoribosylformylglycinamidine synthase (EC 6.3.5.3); glutaminase (EC 3.5.1.2). Genes: purQ (E3T39_00260, A0A4R9AKC1)
  N(2)-formyl-N(1)-(5-phospho-beta-D-ribosyl)glycinamide + L-glutamine + ATP + H2O = 2-formamido-N(1)-(5-O-phospho-beta-D-ribosyl)acetamidine + L-glutamate + ADP + phosphate + H(+) [RHEA:17129]
  L-glutamine + H2O = L-glutamate + NH4(+) [RHEA:15889]
Step 2 of 2: phosphoribosylformylglycinamidine cyclo-ligase (EC 6.3.3.1). Genes: purM (E3T39_00165, A0A4R9AK43)
  2-formamido-N(1)-(5-O-phospho-beta-D-ribosyl)acetamidine + ATP = 5-amino-1-(5-phospho-beta-D-ribosyl)imidazole + ADP + phosphate + H(+) [RHEA:23032]

Sub-pathway: 5-amino-1-(5-phospho-D-ribosyl)imidazole-4-carboxylate from 5-amino-1-(5-phospho-D-ribosyl)imidazole (N5-CAIR route)
Step 1 of 2: 5-(carboxyamino)imidazole ribonucleotide synthase (EC 6.3.4.18). Genes: purK (E3T39_04690, A0A4R9AHP2)
  5-amino-1-(5-phospho-beta-D-ribosyl)imidazole + hydrogencarbonate + ATP = 5-carboxyamino-1-(5-phospho-D-ribosyl)imidazole + ADP + phosphate + 2 H(+) [RHEA:19317]
Step 2 of 2: 5-(carboxyamino)imidazole ribonucleotide mutase (EC 5.4.99.18). Genes: purE (E3T39_04685, A0A4R9AIP0)
  5-carboxyamino-1-(5-phospho-D-ribosyl)imidazole + H(+) = 5-amino-1-(5-phospho-D-ribosyl)imidazole-4-carboxylate [RHEA:13193]

Sub-pathway: 5-amino-1-(5-phospho-D-ribosyl)imidazole-4-carboxamide from 5-amino-1-(5-phospho-D-ribosyl)imidazole-4-carboxylate
Step 1 of 2: phosphoribosylaminoimidazolesuccinocarboxamide synthase (EC 6.3.2.6). Genes: purC (E3T39_00225, A0A4R9AJI5)
  5-amino-1-(5-phospho-D-ribosyl)imidazole-4-carboxylate + L-aspartate + ATP = (2S)-2-[5-amino-1-(5-phospho-beta-D-ribosyl)imidazole-4-carboxamido]succinate + ADP + phosphate + 2 H(+) [RHEA:22628]

Sub-pathway: formate from 10-formyl-5,6,7,8-tetrahydrofolate
Step 1 of 1: formyltetrahydrofolate deformylase (EC 3.5.1.10). Genes: purU (E3T39_12430, A0A4R9AEG2)
  (6R)-10-formyltetrahydrofolate + H2O = (6S)-5,6,7,8-tetrahydrofolate + formate + H(+) [RHEA:19833]

Pathway: IMP biosynthesis via de novo pathway (purine metabolism) in Cryobacterium suzukii.
